# Sulfur relay system - Stenotrophomonas muris
KEGG pathway smud04122
Organism: Stenotrophomonas muris (Prokaryotes > Bacteria > other Gammaproteobacteria > Stenotrophomonas)
Derived from the reference map by orthology, which does not show that the pathway is active here.
Only part of this genome's gene assignments is listed here.
Class: Genetic Information Processing > Folding, sorting and degradation

Ubiquitin and ubiquitin-like proteins (Ubls) are signalling messengers that control many cellular functions, such as cell proliferation, apoptosis, and DNA repair. It is suggested that Ub-protein modification evolved from prokaryotic sulfurtransfer systems. Molybdenum cofactor (Moco) and thiamin are sulfur-containing cofactors whose biosynthesis includes a key sulfur transfer step that uses unique sulfur carrier proteins, MoaD and ThiS. Ubiquitin, MoaD, and ThiS are all structurally related proteins whose C-termini are activated through adenylation by homologous E1-like enzymes. s2T biosynthesis may share similar chemistry with Moco and thiamin synthesis. In Saccharomyces cerevisiae, Urm1 and Uba4 function as part of a ubl protein conjugation system, though they have sequence homology to bacterial sulfur-transfer enzymes and the ability to function in sulfur transfer.

## Genes
thiS (ACUVWM_16575): sulfur carrier protein [K03154]
moaA (ACUVWM_11805): GTP 3',8-cyclase [K03639; EC 4.1.99.22]
